Path2Models BMID000000141739: N-Glycan biosynthesis
Organism: Coprinopsis cinerea (strain Okayama-7 / 130 / ATCC MYA-4618 / FGSC 9003)
21 reactions and 28 genes.
The model assigns no subsystems; reactions are grouped by the KEGG pathway of their KEGG reaction, so a group may be only a fragment of its pathway. Arrows are two-way because the pipeline did not curate directions.

reaction | equation | compartment | EC | gene rule | PMID
MNXR35549_i: Dolichyl-diphosphate phosphohydrolase | H2O + Dolichyl diphosphate <-> 2 H(+) + Dolichyl phosphate + phosphate | intracellular | 3.6.1.43 | CC1G_09792 | -
MNXR36300_i: R06262_c | Dolichyl phosphate + MNXM9336 <-> (alpha-D-Mannosyl)8-beta-D-mannosyl-diacetylchitobiosyldiphosphodolichol + Dolichyl beta-D-glucosyl phosphate | intracellular | 2.4.1.267 | CC1G_11710 | -
MNXR36299_i: R06261_c | Dolichyl phosphate D-mannose + MNXM9273 <-> (alpha-D-Mannosyl)8-beta-D-mannosyl-diacetylchitobiosyldiphosphodolichol + Dolichyl phosphate | intracellular | 2.4.1.261 | CC1G_01873 | -
MNXR36298_i | Dolichyl phosphate + MNXM9273 <-> Dolichyl phosphate D-mannose + MNXM9265 | intracellular | 2.4.1.260 | CC1G_11662 | -
MNXR36297_i: R06259_c | Dolichyl phosphate + MNXM9265 <-> Dolichyl phosphate D-mannose + MNXM9262 | intracellular | 2.4.1.259 | CC1G_01873 | -
MNXR36296_i: R06258_c | Dolichyl phosphate + MNXM9262 <-> Dolichyl phosphate D-mannose + (alpha-D-Mannosyl)4-beta-D-mannosyl-diacetylchitobiosyldiphosphodolichol | intracellular | 2.4.1.258 | CC1G_13978 | -
MNXR59218_i: GDPmannose:dolichyl-phosphate O-beta-D-mannosyltransferase | H(+) + GDP-alpha-D-mannose + Dolichyl phosphate <-> Dolichyl phosphate D-mannose + GDP(2-) | intracellular | 2.4.1.83 | CC1G_12007 | -
MNXR59757_i: GDPmannose:glycolipid 1,3-alpha-D-mannosyltransferase | GDP(2-) + alpha-D-Mannosyl-beta-D-mannosyl-diacetylchitobiosyldiphosphodolichol <-> beta-D-Mannosyldiacetylchitobiosyldiphosphodolichol + GDP-alpha-D-mannose | intracellular | 2.4.1.132 | CC1G_04804 | -
MNXR59659_i: GDPmannose:chitobiosyldiphosphodolichol beta-D-mannosyltransferase | GDP(2-) + beta-D-Mannosyldiacetylchitobiosyldiphosphodolichol <-> N,N'-Diacetylchitobiosyldiphosphodolichol + GDP-alpha-D-mannose | intracellular | 2.4.1.142 | CC1G_03729 | -
MNXR59657_i: UDP-N-acetyl-D-glucosamine:N-acetyl-D-glucosaminyl diphosphodolichol N-acetyl-D-glucosaminyltransferase | H(+) + UDP + N,N'-Diacetylchitobiosyldiphosphodolichol <-> UDP-N-acetyl-alpha-D-glucosamine(2-) + N-Acetyl-D-glucosaminyldiphosphodolichol | intracellular | 2.4.1.141 | CC1G_04560 or CC1G_03923 | -
MNXR35552_i: UDP-N-acetyl-D-glucosamine:dolichyl-phosphate N-acetyl-D-glucosamine phosphotransferase | UDP-N-acetyl-alpha-D-glucosamine(2-) + Dolichyl phosphate <-> UMP(2-) + N-Acetyl-D-glucosaminyldiphosphodolichol | intracellular | 2.7.8.15 | CC1G_07121 | -
MNXR60052_i: GDP-D-mannose:D-Man-alpha-(1->3)-D-Man-beta-(1->4)-D-GlcNAc-beta-(1->4)-D-GlcNAc-diphosphodolichol alpha-6-mannosyltransferase | GDP(2-) + MNXM9296 <-> alpha-D-Mannosyl-beta-D-mannosyl-diacetylchitobiosyldiphosphodolichol + GDP-alpha-D-mannose | intracellular | 2.4.1.257 | CC1G_04804 | -
MNXR59215_i: UDPglucose:dolichyl-phosphate beta-D-glucosyltransferase | UDP + Dolichyl beta-D-glucosyl phosphate <-> UDP-D-glucose(2-) + Dolichyl phosphate | intracellular | 2.4.1.117 | CC1G_00770 | -
MNXR36302_i: R06264_c | Dolichyl phosphate + MNXM9308 <-> Dolichyl beta-D-glucosyl phosphate + MNXM9258 | intracellular | 2.4.1.-, 2.4.1.256 | CC1G_13631 | -
MNXR36301_i: R06263_c | Dolichyl phosphate + MNXM9258 <-> Dolichyl beta-D-glucosyl phosphate + MNXM9336 | intracellular | 2.4.1.265 | CC1G_00203 | -
MNXR59216_i: Dolichyl-beta-D-glucosyl-phosphate dolichylphosphohydrolase | H2O + Dolichyl beta-D-glucosyl phosphate <-> H(+) + D-glucopyranose + Dolichyl phosphate | intracellular | 3.1.4.48 | CC1G_00770 | -
MNXR16404_i | H2O + MNXM9298 <-> D-glucopyranose + MNXM9295 | intracellular | 3.2.1.84 | CC1G_04516 | -
MNXR16405_i | H2O + MNXM9295 <-> D-glucopyranose + MNXM6479 | intracellular | 3.2.1.84 | CC1G_04516 | -
MNXR16406_i: R05982_c | 4 H2O + MNXM6479 <-> 4 D-mannopyranose + MNXM9328 | intracellular | 3.2.1.113 | CC1G_00625 or CC1G_01001 or CC1G_05774 or CC1G_09005 or CC1G_11067 or CC1G_11283 | -
MNXR16403_i | H2O + MNXM9288 <-> D-glucopyranose + MNXM9298 | intracellular | 3.2.1.106 | CC1G_03818 | -
MNXR36248_i: R05976_c | Dolichyl diphosphate + MNXM9288 <-> Protein asparagine + MNXM9308 | intracellular | 2.4.99.18 | CC1G_15851 or CC1G_00297 or CC1G_00458 or CC1G_04233 or CC1G_07671 or CC1G_09176 | -

Genes: CC1G_04560, CC1G_03923, CC1G_11710, CC1G_11662, CC1G_01873, CC1G_13978, CC1G_09792, CC1G_00625, CC1G_01001, CC1G_05774, CC1G_09005, CC1G_11067, CC1G_11283, CC1G_04516, CC1G_03818, CC1G_15851, CC1G_00297, CC1G_00458, CC1G_04233, CC1G_07671, CC1G_09176, CC1G_00770, CC1G_04804, CC1G_03729, CC1G_12007, CC1G_07121, CC1G_13631, CC1G_00203